MapMan bin: RNA processing > organelle machinery > RNA homeostasis > ribonuclease activities
Species: Solanum lycopersicum
Database: MapMan bin assignment (MapMan store resource 539)
Identifier: 16.6.3.1
Parent bin: RNA processing > organelle machinery > RNA homeostasis
Child terms with annotated genes: RNA processing > organelle machinery > RNA homeostasis > ribonuclease activities > endoribonuclease (RNase E) (1); RNA processing > organelle machinery > RNA homeostasis > ribonuclease activities > exoribonuclease (RNase J) (1); RNA processing > organelle machinery > RNA homeostasis > ribonuclease activities > endoribonuclease (CSP41) (2); RNA processing > organelle machinery > RNA homeostasis > ribonuclease activities > phosphorolytic exoribonuclease (PNP) (3); RNA processing > organelle machinery > RNA homeostasis > ribonuclease activities > endoribonuclease (MNU) (1)

RNA processing > organelle machinery > RNA homeostasis > ribonuclease activities > endoribonuclease (RNase E) (1):
- LOC100136876 (ribonuclease E)

RNA processing > organelle machinery > RNA homeostasis > ribonuclease activities > exoribonuclease (RNase J) (1):
LOC101264202

RNA processing > organelle machinery > RNA homeostasis > ribonuclease activities > endoribonuclease (CSP41) (2):
- LOC101253094 (chloroplast stem-loop binding protein of 41 kDa b, chloroplastic)
- LOC544217 (mRNA binding protein precursor)

RNA processing > organelle machinery > RNA homeostasis > ribonuclease activities > phosphorolytic exoribonuclease (PNP) (3):
LOC101256146, Solyc08g066140, Solyc08g066120

RNA processing > organelle machinery > RNA homeostasis > ribonuclease activities > endoribonuclease (MNU) (1):
LOC101261569
